Reactions with no subsystem in Shewanella hanedai
Subsystem of Shewanella_hanedai_NWS_MAG_00004_testmultiplegenomes (TheMEMOLab/SalmonMicrobialGenomeAtlas_SMGA), a genome-scale metabolic model of Shewanella hanedai. It holds 15 reactions and 24 genes.

1. ATP synthase (four protons for one ATP) (ATPS4r), EC 3.6.3.14
   ADP [cytosol] + 4 proton [extracellular space] + hydrogenphosphate [cytosol] ⇌ ATP [cytosol] + Water [cytosol] + 3 proton [cytosol]
   Genes: Shewanella_hanedai_NWS_MAG_00004__testmultiplegenomes.RAST.CDS.352 or Shewanella_hanedai_NWS_MAG_00004__testmultiplegenomes.RAST.CDS.351 or (Shewanella_hanedai_NWS_MAG_00004__testmultiplegenomes.RAST.CDS.355 and Shewanella_hanedai_NWS_MAG_00004__testmultiplegenomes.RAST.CDS.349 and Shewanella_hanedai_NWS_MAG_00004__testmultiplegenomes.RAST.CDS.1444 and Shewanella_hanedai_NWS_MAG_00004__testmultiplegenomes.RAST.CDS.354 and (Shewanella_hanedai_NWS_MAG_00004__testmultiplegenomes.RAST.CDS.1445 or Shewanella_hanedai_NWS_MAG_00004__testmultiplegenomes.RAST.CDS.356) and Shewanella_hanedai_NWS_MAG_00004__testmultiplegenomes.RAST.CDS.353) or Shewanella_hanedai_NWS_MAG_00004__testmultiplegenomes.RAST.CDS.350

2. cytochrome oxidase bd (ubiquinol-8: 2 protons) (CYTBD)
   2 proton [cytosol] + 0.5 O2 [cytosol] + Ubiquinol-8 [cytosol] → Water [cytosol] + 2 proton [extracellular space] + Ubiquinone-8 [cytosol]
   Genes: (Shewanella_hanedai_NWS_MAG_00004__testmultiplegenomes.RAST.CDS.185 and Shewanella_hanedai_NWS_MAG_00004__testmultiplegenomes.RAST.CDS.184) or Shewanella_hanedai_NWS_MAG_00004__testmultiplegenomes.RAST.CDS.1881

3. cytochrome oxidase bd (menaquinol-8: 2 protons) (CYTBD2)
   2 proton [cytosol] + Menaquinol 8 [cytosol] + 0.5 O2 [cytosol] → Water [cytosol] + 2 proton [extracellular space] + Menaquinone 8 [cytosol]
   Genes: Shewanella_hanedai_NWS_MAG_00004__testmultiplegenomes.RAST.CDS.1881 or Shewanella_hanedai_NWS_MAG_00004__testmultiplegenomes.RAST.CDS.184 or Shewanella_hanedai_NWS_MAG_00004__testmultiplegenomes.RAST.CDS.185

4. bio1
   0.00280616 10-Formyltetrahydrofolate + 0.00280616 2-Demethylmenaquinone 8 + 0.00280616 5-Methyltetrahydrofolate + 0.00280616 acyl carrier protein + 0.0250106 Peptidoglycan polymer (n subunits) + 0.00280616 Adenosylcobalamin + 0.427934 L-alanine + 0.00280616 S-Adenosyl-L-methionine + 0.246697 L-arginine + 0.200831 L-asparagine + 0.200831 L-aspartate + 40.1102 ATP + 0.00280616 Biotin + 0.00280616 calcium(2+) + 0.00280616 Chloride + 0.0311453 cardiolipin (tetraoctadecanoyl, n-C18:0) + 0.00280616 Coenzyme A + 0.00280616 Co2+ + 0.0250106 core oligosaccharide lipid A + 0.0841036 CTP + 0.00280616 Cu2+ + 0.0761465 L-cysteine + 0.0182328 dATP + 0.0138108 dCTP + 0.0138108 dGTP + DNA replication + 0.0182328 dTTP + 0.00280616 Flavin adenine dinucleotide oxidized + 0.00280616 Fe2+ + 0.00280616 Fe3+ + 0.00280616 FMN + 0.219088 L-glutamine + 0.219088 L-glutamate + 0.50987 Glycine + 0.00280616 Reduced glutathione + 0.135407 GTP + 35.5403 Water + 0.0792636 L-histidine + 0.241799 L-isoleucine + 0.00280616 potassium + 0.375389 L-leucine + 0.285438 L-lysine + 0.127801 L-methionine + 0.00280616 magnesium + 0.00280616 Mn2+ + 0.00280616 Menaquinone 8 + 0.00280616 Nicotinamide adenine dinucleotide + 0.00280616 Nicotinamide adenine dinucleotide phosphate + 0.0311453 phosphatidylethanolamine (dioctadecanoyl, n-C18:0) + 0.0311453 Phosphatidylglycerol (dioctadecanoyl, n-C18:0) + 0.154519 L-phenylalanine + 0.00280616 Protoheme + 0.184355 L-proline + Protein biosynthesis + 0.00280616 Putrescine + 0.00280616 Pyridoxal 5-phosphate + 0.00280616 Ubiquinone-8 + 0.00280616 Riboflavin + RNA transcription + 0.179456 L-serine + 0.00280616 Siroheme + 0.00280616 sulfate + 0.00280616 Spermidine + 0.00280616 5,6,7,8-Tetrahydrofolate + 0.00280616 Thiamine diphosphate + 0.211073 L-threonine + 0.0472019 L-tryptophan + 0.120677 L-tyrosine + 0.00280616 UDP-N-acetyl-alpha-D-glucosamine(2-) + 0.0250106 Undecaprenyl diphosphate + 0.0908319 UTP + 0.352233 L-valine + 0.00280616 Zinc → 0.0250106 Peptidoglycan polymer (n-1 subunits) + 40 ADP + 0.00280616 apoprotein + Produced biomass + 0.00280616 Cobinamide + 0.00280616 5,6-Dimethylbenzimidazole + 40 proton + 39.9972 hydrogenphosphate + 0.484605 Diphosphate  (cytosol)

5. Dimethyl sulfoxide reductase (Menaquinol 8) (DMSOR1)
   Dimethyl sulfoxide + Menaquinol 8 → Dimethyl sulfide + Water + Menaquinone 8  (cytosol)
   Genes: Shewanella_hanedai_NWS_MAG_00004__testmultiplegenomes.RAST.CDS.196

6. Dimethyl sulfoxide reductase (Demethylmenaquinol 8) (DMSOR2)
   2-Demethylmenaquinol 8 + Dimethyl sulfoxide → 2-Demethylmenaquinone 8 + Dimethyl sulfide + Water  (cytosol)
   Genes: Shewanella_hanedai_NWS_MAG_00004__testmultiplegenomes.RAST.CDS.196

7. formate dehydrogenase (quinone-8: 2 protons) (FDH2), EC 1.2.2.1
   Formate [cytosol] + 3 proton [cytosol] + Ubiquinone-8 [cytosol] → Carbon dioxide [cytosol] + 2 proton [extracellular space] + Ubiquinol-8 [cytosol]
   Genes: Shewanella_hanedai_NWS_MAG_00004__testmultiplegenomes.RAST.CDS.736 or Shewanella_hanedai_NWS_MAG_00004__testmultiplegenomes.RAST.CDS.1969

8. flavin reductase (FLVR), EC 1.5.1.30, 1.5.1.41
   proton + Nicotinamide adenine dinucleotide phosphate - reduced + Riboflavin → Nicotinamide adenine dinucleotide phosphate + Reduced riboflavin  (cytosol)
   Genes: Shewanella_hanedai_NWS_MAG_00004__testmultiplegenomes.RAST.CDS.158

9. flavin reductase (NAD) (FLVRx), EC 1.5.1.36, 1.5.1.41
   proton + Nicotinamide adenine dinucleotide - reduced + Riboflavin → Nicotinamide adenine dinucleotide + Reduced riboflavin  (cytosol)
   Genes: Shewanella_hanedai_NWS_MAG_00004__testmultiplegenomes.RAST.CDS.158

10. ferredoxin oxidoreductase (FRDOr)
   Reduced ferredoxin + Nicotinamide adenine dinucleotide phosphate ⇌ Oxidized ferredoxin + proton + Nicotinamide adenine dinucleotide phosphate - reduced  (cytosol)
   Genes: Shewanella_hanedai_NWS_MAG_00004__testmultiplegenomes.RAST.CDS.1127 or Shewanella_hanedai_NWS_MAG_00004__testmultiplegenomes.RAST.CDS.2628

11. NADH dehydrogenase (ubiquinone-8 ) (NADH5)
   proton + Nicotinamide adenine dinucleotide - reduced + Ubiquinone-8 → Nicotinamide adenine dinucleotide + Ubiquinol-8  (cytosol)
   Genes: Shewanella_hanedai_NWS_MAG_00004__testmultiplegenomes.RAST.CDS.359

12. Trimethylamine N-oxide reductase (demethylmenaquinol 8) (TMAOR2)
   2-Demethylmenaquinol 8 + proton + Trimethylamine N-oxide → 2-Demethylmenaquinone 8 + Water + trimethylamine  (cytosol)
   Genes: Shewanella_hanedai_NWS_MAG_00004__testmultiplegenomes.RAST.CDS.196

13. cytochrome-c oxidase (2 protons) (CYO1b)
   2 Ferrocytochrome C + 2 proton + 0.5 O2 → 2 Ferricytochrome c + Water  (cytosol)
   Genes: Shewanella_hanedai_NWS_MAG_00004__testmultiplegenomes.RAST.CDS.325 or Shewanella_hanedai_NWS_MAG_00004__testmultiplegenomes.RAST.CDS.328 or Shewanella_hanedai_NWS_MAG_00004__testmultiplegenomes.RAST.CDS.326

14. Cytochrome c nitrite reductase (NTRIR5)
   6 Ferricytochrome c + 2 Water + Ammonium ⇌ 6 Ferrocytochrome C + 8 proton + Nitrite  (cytosol)
   Genes: Shewanella_hanedai_NWS_MAG_00004__testmultiplegenomes.RAST.CDS.2654

15. cytochrome-c oxidase (H+/e- = 2) (CYOO3), EC 1.9.3.1
   2 Ferrocytochrome C [cytosol] + 6 proton [cytosol] + 0.5 O2 [cytosol] → 2 Ferricytochrome c [cytosol] + Water [cytosol] + 4 proton [extracellular space]
   Genes: Shewanella_hanedai_NWS_MAG_00004__testmultiplegenomes.RAST.CDS.328 and Shewanella_hanedai_NWS_MAG_00004__testmultiplegenomes.RAST.CDS.325 and Shewanella_hanedai_NWS_MAG_00004__testmultiplegenomes.RAST.CDS.326

Genes: Shewanella_hanedai_NWS_MAG_00004__testmultiplegenomes.RAST.CDS.352, Shewanella_hanedai_NWS_MAG_00004__testmultiplegenomes.RAST.CDS.351, Shewanella_hanedai_NWS_MAG_00004__testmultiplegenomes.RAST.CDS.355, Shewanella_hanedai_NWS_MAG_00004__testmultiplegenomes.RAST.CDS.349, Shewanella_hanedai_NWS_MAG_00004__testmultiplegenomes.RAST.CDS.1444, Shewanella_hanedai_NWS_MAG_00004__testmultiplegenomes.RAST.CDS.354, Shewanella_hanedai_NWS_MAG_00004__testmultiplegenomes.RAST.CDS.1445, Shewanella_hanedai_NWS_MAG_00004__testmultiplegenomes.RAST.CDS.356, Shewanella_hanedai_NWS_MAG_00004__testmultiplegenomes.RAST.CDS.353, Shewanella_hanedai_NWS_MAG_00004__testmultiplegenomes.RAST.CDS.350, Shewanella_hanedai_NWS_MAG_00004__testmultiplegenomes.RAST.CDS.325, Shewanella_hanedai_NWS_MAG_00004__testmultiplegenomes.RAST.CDS.328, Shewanella_hanedai_NWS_MAG_00004__testmultiplegenomes.RAST.CDS.326, Shewanella_hanedai_NWS_MAG_00004__testmultiplegenomes.RAST.CDS.185, Shewanella_hanedai_NWS_MAG_00004__testmultiplegenomes.RAST.CDS.184, Shewanella_hanedai_NWS_MAG_00004__testmultiplegenomes.RAST.CDS.1881, Shewanella_hanedai_NWS_MAG_00004__testmultiplegenomes.RAST.CDS.196, Shewanella_hanedai_NWS_MAG_00004__testmultiplegenomes.RAST.CDS.736, Shewanella_hanedai_NWS_MAG_00004__testmultiplegenomes.RAST.CDS.1969, Shewanella_hanedai_NWS_MAG_00004__testmultiplegenomes.RAST.CDS.158, Shewanella_hanedai_NWS_MAG_00004__testmultiplegenomes.RAST.CDS.1127, Shewanella_hanedai_NWS_MAG_00004__testmultiplegenomes.RAST.CDS.2628, Shewanella_hanedai_NWS_MAG_00004__testmultiplegenomes.RAST.CDS.359, Shewanella_hanedai_NWS_MAG_00004__testmultiplegenomes.RAST.CDS.2654